Organism: Leptospira idonii. Proteins placed by automatic annotation (unreviewed entries).

Sub-pathway: phosphatidylethanolamine from CDP-diacylglycerol
Step 2 of 2: phosphatidylserine decarboxylase (EC 4.1.1.65). Genes: psd (EHS15_01045, A0A4R9M5Q9)
  a 1,2-diacyl-sn-glycero-3-phospho-L-serine + H(+) = a 1,2-diacyl-sn-glycero-3-phosphoethanolamine + CO2 [RHEA:20828]

Pathway: phosphatidylethanolamine biosynthesis (phospholipid metabolism) in Leptospira idonii.
